Pyrimidine biosynthesis in Rhodothermus marinus DSM 4252

Genome GCF_000024845.1 (Other_Bacteria); 9 of 10 orthologous groups present.

- PyrB, Asparta (COG0540; Hte carbamoyltransferase, catalytic subunit): RMAR_RS03625 (WP_012843233.1, 320 aa)
- AllB, Dihydroorotase (COG0044; EC 3.5.2.3): RMAR_RS04935 (WP_012843503.1, 434 aa)
  (S)-dihydroorotate + H2O = N-carbamoyl-L-aspartate + H(+)
- PyrD, Dihydroorotate dehydrogenase (COG0167; EC 1.3.5.2): RMAR_RS03145 (WP_012843138.1, 364 aa)
  (S)-dihydroorotate + a quinone = orotate + a quinol
- PyrE, Orotate phosphoribosyltransferase (COG0461; EC 2.4.2.10): RMAR_RS00640 (WP_012842646.1, 202 aa), RMAR_RS10880 (WP_012844670.1, 217 aa)
  orotidine 5'-phosphate + diphosphate = orotate + 5-phospho-alpha-D-ribose 1-diphosphate
- PyrF, Orotidine-5'-phosphate decarboxylase (COG0284; EC 4.1.1.23): RMAR_RS09835 (WP_012844469.1, 272 aa)
  orotidine 5'-phosphate + H(+) = UMP + CO2
- Adk, Adenylate kinase (COG0563; EC 2.7.4.3): RMAR_RS06145 (WP_012843736.1, 215 aa)
  AMP + ATP = 2 ADP
- PyrH, Uridylate kinase (COG0528; EC 2.7.4.22): RMAR_RS00050 (WP_012842530.1, 261 aa)
  UMP + ATP = UDP + ADP
- Ndk, Nucleoside diphosphate kinase (COG0105; EC 2.7.4.6): RMAR_RS11050 (WP_012844705.1, 140 aa)
  (1) a ribonucleoside 5'-diphosphate + ATP = a ribonucleoside 5'-triphosphate + ADP. (2) a 2'-deoxyribonucleoside 5'-diphosphate + ATP = a 2'-deoxyribonucleoside 5'-triphosphate + ADP
- PyrG, CTP synthase (UTP-ammonia lyase) (COG0504; EC 6.3.4.2): RMAR_RS13575 (WP_012845193.1, 563 aa)
  UTP + L-glutamine + ATP + H2O = CTP + L-glutamate + ADP + phosphate + 2 H(+)
Not found in this genome: PyrC (COG0418)
